Urea cycle in Bacillus velezensis L H15
Subsystem of AGORA2 Bacillus velezensis L H15, a genome-scale metabolic model of Bacillus velezensis L H15, version 2.01. It holds 7 reactions and 8 genes.

- Acetyl-CoA + L-glutamate → N-acetyl-L-glutamate(2-) + CoA + H+ in the cytosol. N-acetylglutamate synthase (EC 2.3.1.1), encoded by Bacillus_velezensis_L_H15__.RAST.CDS.3915 or Bacillus_velezensis_L_H15__.RAST.CDS.1064.
- N(2)-acetyl-L-ornithine + H2O ⇌ Acetate + Ornithine in the cytosol. Acetylornithine deacetylase, reversible (EC 3.5.1.14, 3.5.1.16), encoded by Bacillus_velezensis_L_H15__.RAST.CDS.1517 or Bacillus_velezensis_L_H15__.RAST.CDS.2031.
- Carbamoyl phosphate + Ornithine ⇌ L-citrulline + H+ + phosphate in the cytosol. ornithine carbamoyltransferase (EC 2.1.3.3), encoded by Bacillus_velezensis_L_H15__.RAST.CDS.1069.
- 2-acetamido-5-oxopentanoate + NADP+ + phosphate ⇌ N-acetyl-L-gamma-glutamyl phosphate(3-) + H+ + NADPH in the cytosol. N-acetyl-g-glutamyl-phosphate reductase (EC 1.2.1.38), encoded by Bacillus_velezensis_L_H15__.RAST.CDS.1063.
- L-arginine + H2O → Ornithine + Urea in the cytosol. Arginase (EC 3.5.3.1), encoded by Bacillus_velezensis_L_H15__.RAST.CDS.3837.
- L-Glutamate 5-semialdehyde → 1-Pyrroline-5-carboxylate + H2O + H+ in the cytosol. L-Glutamate 5-Semialdehyde Dehydratase (Spontaneous), no gene assigned.
- S-Adenosylmethioninamine + Putrescine → 5-Methylthioadenosine + H+ + Spermidine in the cytosol. Spermidine Synthase (EC 2.5.1.16), encoded by Bacillus_velezensis_L_H15__.RAST.CDS.3582.

Genes: Bacillus_velezensis_L_H15__.RAST.CDS.3915, Bacillus_velezensis_L_H15__.RAST.CDS.1064, Bacillus_velezensis_L_H15__.RAST.CDS.1517, Bacillus_velezensis_L_H15__.RAST.CDS.2031, Bacillus_velezensis_L_H15__.RAST.CDS.1063, Bacillus_velezensis_L_H15__.RAST.CDS.3837, Bacillus_velezensis_L_H15__.RAST.CDS.1069, Bacillus_velezensis_L_H15__.RAST.CDS.3582